One subsystem of EMBL GEMs Ruegeria halocynthiae MOLA R1 13b, a genome-scale metabolic model of Ruegeria halocynthiae MOLA R1 13b: 3 reactions and 3 genes.
The model file names no subsystems; reactions are grouped by the subsystem or pathway that their identifiers have in BiGG, VMH, KEGG or MetaCyc, so a group may be only a fragment of its pathway.

1. Acyl-CoA dehydrogenase (butanoyl-CoA), EC 1.3.99.2
   Crotonoyl-CoA + H+ + NADH => Butanoyl-CoA + NAD+  (cytosol)
   Genes: WP_037307060.1

2. Acyl-CoA dehydrogenase (hexanoyl-CoA), EC 1.3.1.44
   H+ + Trans-Hex-2-enoyl-CoA + NADH => Hexanoyl-CoA (n-C6:0CoA) + NAD+  (cytosol)
   Genes: WP_037307060.1

3. Fatty acid  CoA ligase  tetradecanoate
   ATP + CoA + Tetradecanoate (n-C14:0) => AMP + Diphosphate + Tetradecanoyl-CoA (n-C14:0CoA)  (cytosol)
   Genes: WP_037311307.1 or WP_037315347.1

Subsystem: Fatty Acid Degradation